Protein translocation > chloroplast > inner envelope TIC translocation system > TIC-20 complex > component Tic56
Elaeis guineensis, MapMan bin assignment (PLAZA 5.0)

Identifier: 23.1.3.1.4
Parent bin: Protein translocation > chloroplast > inner envelope TIC translocation system > TIC-20 complex

Genes assigned to this bin (1):
- p5.00_sc00003_p0225
